One subsystem of Path2Models BMID000000140710, a genome-scale metabolic model of Shigella boydii serotype 18 (strain CDC 3083-94 / BS512): 7 reactions and 11 genes.
The model assigns no subsystems; reactions are grouped by the KEGG pathway of their KEGG reaction, so a group may be only a fragment of its pathway. Arrows are two-way because the pipeline did not curate directions.

1. S-adenosylmethioninamine:spermidine 3-aminopropyltransferase, EC 2.5.1.16, 2.5.1.22
   H(+) + 5'-S-methyl-5'-thioadenosine + spermine(4+) <-> spermidine(3+) + S-adenosylmethioninaminium  (intracellular)
   Genes: SbBS512_E0114

2. 3-Hydroxypropionyl-CoA hydro-lyase, EC 4.2.1.116, 4.2.1.17
   H2O + acryloyl-CoA(4-) <-> 3-hydroxypropanoyl-CoA(4-)  (intracellular)
   Genes: SbBS512_E2721 or SbBS512_E4316

3. beta-alanine:2-oxoglutarate aminotransferase, EC 2.6.1.19, 2.6.1.55
   3-oxopropanoate + L-glutamate <-> beta-alanine zwitterion + 2-oxoglutarate  (intracellular)
   Genes: SbBS512_E1538 or MetaCyc_GI0O_1539_MONOMER

4. (R)-Pantoate:beta-alanine ligase (AMP-forming), EC 6.3.2.1
   H(+) + diphosphate(3-) + AMP + (R)-pantothenate <-> beta-alanine zwitterion + ATP + (R)-pantoate  (intracellular)
   Genes: SbBS512_E0126 or MetaCyc_GI0O_126_MONOMER

5. L-aspartate 1-carboxy-lyase (beta-alanine-forming), EC 4.1.1.11, 4.1.1.15
   H(+) + L-aspartate(1-) <-> CO(2) + beta-alanine zwitterion  (intracellular)
   Genes: SbBS512_E1756 or SbBS512_E0124 or MetaCyc_GI0O_124_MONOMER

6. L-Alanine:3-oxopropanoate aminotransferase, EC 2.6.1.18
   3-oxopropanoate + L-alanine zwitterion <-> beta-alanine zwitterion + pyruvate  (intracellular)
   Genes: SbBS512_E1538

7. 5,6-Dihydrouracil:NAD+ oxidoreductase, EC 1.3.1.1
   H(+) + NADH(2-) + uracil <-> 5,6-dihydrouracil + NAD(+)  (intracellular)
   Genes: MetaCyc_GI0O_821_MONOMER

Genes: SbBS512_E0114, SbBS512_E2721, SbBS512_E4316, SbBS512_E1538, MetaCyc_GI0O_1539_MONOMER, SbBS512_E0126, MetaCyc_GI0O_126_MONOMER, SbBS512_E1756, SbBS512_E0124, MetaCyc_GI0O_124_MONOMER, MetaCyc_GI0O_821_MONOMER

Subsystem: beta-Alanine metabolism